# Chst1
Organism: Mus musculus (translated from human by orthology)
Evidence: text mining, prediction, high-throughput screens or automatic expansion of pathway diagrams; not curated as such by hand
Identifier: Q9EQC0
Protein name: Carbohydrate sulfotransferase 1

Text-mined or predicted regulation:
- Transcription factors without a cited paper, each regulates transcription of Chst1: Cebpa, Ctcf, Egr1, Esr1, Fos, Mitf, Tfap2c, Tp53, Znf263 [PAZAR, DoRothEA confidence D]; Prdm14 [ReMap, DoRothEA confidence D]